Organism: Pandoraea anapnoica. Proteins placed by automatic annotation (unreviewed entries).

Sub-pathway: L-cysteine from L-serine
Step 2 of 2: cysteine synthase (EC 2.5.1.47). Genes: cysM (PAN31117_02801, A0A5E5A602)
  O-acetyl-L-serine + hydrogen sulfide = L-cysteine + acetate [RHEA:14829]

Pathway: L-cysteine biosynthesis (amino-acid biosynthesis) in Pandoraea anapnoica.
